Pathway: Tyrosine metabolism - Stenotrophomonas muris
KEGG pathway smud00350
Organism: Stenotrophomonas muris (Prokaryotes > Bacteria > other Gammaproteobacteria > Stenotrophomonas)
Projected from a reference pathway through KEGG orthologs, so not all of it need apply to this organism.
Only part of this genome's gene assignments is listed here.
Class: Metabolism > Amino acid metabolism

Reactions
  Homogentisate => 4-Maleylacetoacetate. Homogentisate + Oxygen <=> 4-Maleylacetoacetate (R02519, EC 1.13.11.5). Catalysed by homogentisate 1,2-dioxygenase: hmgA (ACUVWM_19635).
  4-Maleylacetoacetate <=> 4-Fumarylacetoacetate (R03181, EC 5.2.1.2). Catalysed by maleylacetoacetate isomerase: maiA (ACUVWM_02670).
